# Coenzyme metabolism > FMN/FAD biosynthesis > bifunctional GTP cyclohydrolase II (RibA) and DHBP synthase (RibB)

Organism: Citrus clementina
Source: MapMan bin assignment (PLAZA 5.0)

Genes assigned to this bin (2):
- LOC18035589 (bifunctional riboflavin biosynthesis protein RIBA 1, chloroplastic)
- LOC18037817 (bifunctional riboflavin biosynthesis protein RIBA 1, chloroplastic)

Identifier: 7.10.3
Parent bin: Coenzyme metabolism > FMN/FAD biosynthesis
